AGORA2 Ochrobactrum anthropi FRAF13: Propanoate metabolism
Organism: Ochrobactrum anthropi FRAF13
8 reactions and 14 genes.
Reactions are grouped by the subsystem they have in other AGORA2 strains.

- Acetoacetate + ATP + Coenzyme A -> Acetoacetyl-CoA + AMP + Diphosphate in the cytoplasm. Acetoacetyl Coenzyme A:Acetate Coa-Transferase (EC 6.2.1.16), encoded by Ochrobactrum_anthropi_FRAF13__.RAST.CDS.370 and (Ochrobactrum_anthropi_FRAF13__.RAST.CDS.3225 or Ochrobactrum_anthropi_FRAF13__.RAST.CDS.665).
- Succinyl-CoA <-> (R)-methylmalonyl-CoA(5-) in the cytoplasm. Methylmalonyl-CoA mutase (EC 5.4.99.2), encoded by Ochrobactrum_anthropi_FRAF13__.RAST.CDS.2096.
- (R)-methylmalonyl-CoA(5-) <-> (S)-methylmalonyl-CoA(5-) in the cytoplasm. methylmalonyl-CoA epimerase (EC 5.1.99.1), encoded by Ochrobactrum_anthropi_FRAF13__.RAST.CDS.1168.
- ATP + Coenzyme A + Propionate -> ADP + hydrogenphosphate + Propanoyl-CoA in the cytoplasm. Acetate Coenzyme A Ligase (ADP-Forming) (EC 6.2.1.13), encoded by unknown gene and (Ochrobactrum_anthropi_FRAF13__.RAST.CDS.4158 or Ochrobactrum_anthropi_FRAF13__.RAST.CDS.4078).
- Water + Oxaloacetate + Propanoyl-CoA -> 2-methylcitrate(3-) + Coenzyme A + proton in the cytoplasm. 2-Methylcitrate Synthase (EC 2.3.3.5), encoded by Ochrobactrum_anthropi_FRAF13__.RAST.CDS.2202.
- ATP + Bicarbonate + Propanoyl-CoA -> ADP + proton + (S)-methylmalonyl-CoA(5-) + hydrogenphosphate in the cytoplasm. Propionyl-CoA carboxylase (EC 6.4.1.3), encoded by Ochrobactrum_anthropi_FRAF13__.RAST.CDS.2097 or Ochrobactrum_anthropi_FRAF13__.RAST.CDS.2098.
- hydrogenphosphate + Propanoyl-CoA -> Coenzyme A + Propanoyl phosphate in the cytoplasm. Phosphate acetyltransferase (EC 2.3.1.8), encoded by Ochrobactrum_anthropi_FRAF13__.RAST.CDS.2845 or Ochrobactrum_anthropi_FRAF13__.RAST.CDS.1510 or Ochrobactrum_anthropi_FRAF13__.RAST.CDS.4023.
- ADP + Propanoyl phosphate <-> ATP + Propionate in the cytoplasm. Propionate kinase (EC 2.7.2.1), encoded by Ochrobactrum_anthropi_FRAF13__.RAST.CDS.1448.